# Amino acid metabolism > aspartate group amino acid biosynthesis > aspartate-derived amino acids > threonine

Organism: Spirodela polyrhiza
Source: MapMan bin assignment (MapMan store resource 545)

Amino acid metabolism > aspartate group amino acid biosynthesis > aspartate-derived amino acids > threonine > threonine synthase (1):
- spipo1g0072100

Identifier: 4.2.2.7
Parent bin: Amino acid metabolism > aspartate group amino acid biosynthesis > aspartate-derived amino acids
Child terms with annotated genes: Amino acid metabolism > aspartate group amino acid biosynthesis > aspartate-derived amino acids > threonine > threonine synthase (1)
